Organism: Stella humosa ATCC 43930, genome GCF_006738645.1 (Alphaproteobacteria); 1 of 18 orthologous groups of one pathway present.

- VirD4, Type IV secretion/DNA transfer system ATPase VirD4/TraG/TraD (COG3505): STVA_RS01520 (WP_123687697.1, 569 aa)
Not found in this genome: VirB1 (COG6031), VirB2 (COG3838), VirB3 (COG3702), VirB4 (COG3451), VirB5 (COG6032), VirB6 (COG3704), VirB7 (COG6033), VirB8 (COG3736), VirB9 (COG3504), VirB10 (COG2948), VirB11 (COG0630), VirD2 (COG3843), VirJ (COG3946), TraF (COG4959), TrbD (COG5268), TrbF (COG3701), TrbL (COG3846)

Pathway or system: Type IV secretion system.
